Organism: Rhodopseudomonas palustris HaA2. Proteins placed by automatic annotation (unreviewed entries).

Sub-pathway: GDP-L-fucose from GDP-alpha-D-mannose
Step 2 of 2: GDP-L-fucose synthase (EC 1.1.1.271). Genes: fcl (RPB_1528, Q2IZX2), fcl (RPB_1526, Q2IZX4)
  GDP-beta-L-fucose + NADP(+) = GDP-4-dehydro-alpha-D-rhamnose + NADPH + H(+) [RHEA:18885]

Pathway: GDP-L-fucose biosynthesis via de novo pathway (nucleotide-sugar biosynthesis) in Rhodopseudomonas palustris HaA2.
